MapMan bin: RNA processing > organelle machinery > RNA modification > tRNA modification
Species: Oryza alta
Database: MapMan bin assignment (PLAZA 5.0)
Identifier: 16.11.3.1
Parent bin: RNA processing > organelle machinery > RNA modification
Child terms with annotated genes: RNA processing > organelle machinery > RNA modification > tRNA modification > MnmA pathway (2); RNA processing > organelle machinery > RNA modification > tRNA modification > GTPase (TrmE) (2)

RNA processing > organelle machinery > RNA modification > tRNA modification > MnmA pathway (2):
GWHGAZTO000745, GWHGAZTO022380

RNA processing > organelle machinery > RNA modification > tRNA modification > GTPase (TrmE) (2):
- GWHGAZTO095004
- GWHGAZTO048450
